Pathway: Folate transport and metabolism - Aspergillus chevalieri
KEGG pathway ache04981
Organism: Aspergillus chevalieri (Eukaryotes > Fungi > Ascomycetes > Eurotiomycetes)
Projected from a reference pathway through KEGG orthologs, so not all of it need apply to this organism.
Only part of this genome's gene assignments is listed here.
Class: Organismal Systems > Digestive system

Genes:
DFR1 (ACHE_50442S): dihydrofolate reductase [K00287; EC 1.5.1.3]
ADE3 (ACHE_70059A): tetrahydrofolate synthase [K00288; EC 1.5.1.5, 3.5.4.9, 6.3.4.3]
ACHE_70892S: uncharacterized protein [K00547; EC 2.1.1.10]
TMP1 (ACHE_31089S): thymidylate synthase [K00560; EC 2.1.1.45]
SHM2 (ACHE_20882A): serine hydroxymethyltransferase, cytosolic [K00600; EC 2.1.2.1]
SHM1 (ACHE_50324S): glycine hydroxymethyltransferase shm1 [K00600; EC 2.1.2.1]
MET7_3 (ACHE_70774A): folylpolyglutamate synthetase [K01930; EC 6.3.2.17]
ACHE_80738A: uncharacterized protein [K01930; EC 6.3.2.17]
ACHE_61003A: uncharacterized protein [K01934; EC 6.3.3.2]
ACHE_21356S: uncharacterized protein [K05665; EC 7.6.2.3]
ACHE_11357S: uncharacterized protein [K05681]
ACHE_50473A: uncharacterized protein [K05681]
ACHE_40648S: uncharacterized protein [K25004; EC 1.5.1.53]
ACHE_50694S: uncharacterized protein [K25004; EC 1.5.1.53]
